Cellular responses to stress

Organism: Drosophila melanogaster
Source: Reactome R-DME-2262752; GO: cellular response to stress (GO:0033554)

Inferred computationally, by protein orthology, from the curated human pathway; names of forms and residue numbers follow that pathway's proteins.

References, PMID: 15709958

Part of: Cellular responses to stimuli
Sub-pathways:
- Unfolded Protein Response (UPR)
- Heme signaling
- Cellular response to heat stress
- Cellular response to mitochondrial stress
- Mitochondrial unfolded protein response (UPRmt)
- Cellular response to starvation
- HSP90 chaperone cycle for SHRs
- Cellular Senescence
- Cellular response to chemical stress
- Cellular response to hypoxia

Genes (sub-pathways included) (316): 14-3-3epsilon, AMPKalpha, APC10, APC4, APC7, Akt, Aladin, Arp1, Arp10, Art4, Ask1, Atf3, Atf6, BHD, Bap60, CG10565, CG11825, CG13133, CG13926, CG14207, CG15553, CG15725, CG15890, CG17734, CG18787, CG30344, CG30345, CG31321, CG3764, CG42514, CG4461, CG5446, CG6701, CG7182, CG7409, CG7945, CG8008, CG8046, CG8188, CG8892, CG8993, CG9471, COX1, COX2, COX3, COX4, COX4L, COX5A, COX5B, COX6AL, COX6AL2, COX6B, COX7A, COX7AL, COX7AL2, COX7C, COX8, CaMKII, Caf1-55, Cat, Ccs, Cdc16, Cdc23, Cdc27, Cdk2, Cul1, Cul2, Cul3, CycA, CycE, Cyt-c-d, Cyt-c-p, DCTN2-p50, DCTN3-p24, DCTN4-p62, DCTN5-p25, DCTN6-p27, Datp, Dhc64C, Dlic, DnaJ-H, Dred, Droj2, E(z), ERR, Eip75B, EloB, EloC, Ets21C, Ets65A, Fkbp59, G9a, Gp210, HDAC3, HDAC6, HIP, HIP-R, His2Av, His2B, His3, His3.3A, His3.3B, His4, Hph, Hsc70-1, Hsc70-3, Hsc70-4, Hsc70-5, Hsf, Hsp110, Hsp22, Hsp23, Hsp26, Hsp27, Hsp67Ba, Hsp67Bc, Hsp83, Ire1, Keap1, Lamtor1, Lamtor2, Lamtor3, Lamtor4, Lamtor5, Lst8, MAPk-Ak2, MED1, MSBP, Mabi, Mgtor, Mkk4, Mov10, Mul1, ND-MLRQ, Ndc1, Nox, Npl4, Nup107, Nup133, Nup153, Nup154, Nup160, Nup188, Nup205, Nup214, Nup35, Nup358, Nup37, Nup43, Nup44A, Nup50, Nup54, Nup58, Nup62, Nup75, Nup93-2, Nup98-96, PEK, PRAS40, Pc, Prosalpha1, Prosalpha2, Prosalpha3, Prosalpha4, Prosalpha4T1, Prosalpha4T2, Prosalpha5, Prosalpha6, Prosalpha7, Prosbeta1, Prosbeta2, Prosbeta3, Prosbeta4, Prosbeta5, Prosbeta7, Prx1, Prx2, Prx3, Prx5, Rae1, RagA-B, RagC-D, Rheb, Roc1a, RpL40, RpS27A, Rpn1, Rpn11, Rpn12, Rpn13, Rpn2, Rpn3, Rpn5, Rpn6, Rpn7, Rpn8, Rpn9, Rpt1, Rpt2, Rpt3, Rpt4, Rpt5, Rpt6, S1P, S2P, S6kII, Samuel, Sce, Scm, Sdic1, Sdic2, Sdic3, Sdic4, SdicC, Sec13, Sesn, Sin3A, SkpA, Smr, Sod2, Sod3, Srx, Stip1, Su(z)12, TER94, Tgs1, Tip60, Trx2, Trxr1, Trxr2, Ubc2, Ubi-p5E, Ubi-p63E, Ufd1, Utx, Vha100-1, Vha100-2, Vha100-3, Vha100-4, Vha100-5, Vha13, Vha14-1, Vha16-1, Vha26, Vha36-1, Vha44, Vha55, Vha68-2, VhaAC39-1, VhaAC39-2, VhaM9.7-a, VhaM9.7-b, VhaM9.7-c, VhaM9.7-d, VhaPPA1-1, VhaSFD, Vhl, aPKC, armi, bsk, cnc, ctp, cype, dap, eEF1alpha2, eIF2alpha, eIF2beta, eIF2gamma, ebi, eff, eg, emb, emc, escl, fabp, foxo, fzr, gskt, ida, jub, kay, kni, knrl, l(2)efl, levy, lic, lmgA, mTor, maf-S, mbo, mr, mre11, mrj, msn, nbs, nej, p23, p38a, p38b, p38c, p53, pnt, rad50, raptor, ref(2)P, rl, sgg, shtd, sima, stv, sw, tai, tefu, tgo, usp, vih